MapMan bin: RNA processing > ribonuclease activities > RNA-dependent RNase P complex > component RPP14/POP5
Species: Marchantia polymorpha
Database: MapMan bin assignment (PLAZA 5.0)
Identifier: 16.6.3.5
Parent bin: RNA processing > ribonuclease activities > RNA-dependent RNase P complex

Genes assigned to this bin (1):
- Mapoly0096s0024
